Phenylpropanoid biosynthesis

Organism: Sesamum indicum
Source: Plant Reactome R-SIN-1119316; GO: phenylpropanoid biosynthetic process (GO:0009699)

Inferred computationally, by protein orthology, from the curated rice pathway; names of forms and residue numbers follow that pathway's proteins.

Part of: Secondary metabolism

Steps, following the curated links (steps without a link are placed after those that make their inputs):

1. 4-coumaroyl-CoA+shikimate+coumaroyl-CoA->4-coumaroylshikimate+coenzyme A
Inputs: 4-coumaroyl-CoA + SKM + coumaroyl-CoA
Outputs: 4-coumaroylshikimate + CoA-SH
Takes place in: cytosol
Catalysed by: Homologues of hydroxycinnamoyl-CoA:shikimate/quinate hydroxycinnamoyltransferase (LOC_OS02G39850.1), acyltransferase activity, transferring groups other than amino-acyl groups (EC 2.3.1)
Where:
  SKM = shikimic acid
  4-coumaroylshikimate = 4-coumaroylshikimic acid
  CoA-SH = coenzyme A(4-)
  Homologues of hydroxycinnamoyl-CoA:shikimate/quinate hydroxycinnamoyltransferase (LOC_OS02G39850.1) = any of SIN_1021965, LOC105165248, LOC105158300
Followed by: step 2

2. 4-coumaroylshikimate+NADPH+O2->caffeoylshikimate+NADP++H2O
Inputs: 4-coumaroylshikimate + NADPH + H+ + O2
Outputs: caffeoylshikimate + NADP+ + H2O
Takes place in: cytosol
Catalysed by: Homologues of 5-O-(4-coumaroyl)-D-quinate 3'-monooxygenase (LOC_OS05G41440.1), monooxygenase activity
Where:
  Homologues of 5-O-(4-coumaroyl)-D-quinate 3'-monooxygenase (LOC_OS05G41440.1) = any of LOC105162700, LOC105172202
Followed by: step 3

3. caffeoylshikimate+coenzyme A->caffeoyl-CoA+shikimate
Inputs: caffeoylshikimate + CoA-SH
Outputs: caffeoyl-CoA + SKM
Takes place in: cytosol
Catalysed by: Homologues of hydroxycinnamoyl-CoA:shikimate/quinate hydroxycinnamoyltransferase (LOC_OS02G39850.1), acyltransferase activity, transferring groups other than amino-acyl groups (EC 2.3.1)

4. 4-coumaroyl-CoA+quinate+coumaroyl-CoA->4-coumaroylquinate+coenzyme A
Inputs: 4-coumaroyl-CoA + quinate + coumaroyl-CoA
Outputs: 4-coumaroylquinate + CoA-SH
Takes place in: cytosol
Catalysed by: Homologues of hydroxycinnamoyl-CoA:shikimate/quinate hydroxycinnamoyltransferase (LOC_OS02G39850.1), acyltransferase activity, transferring groups other than amino-acyl groups (EC 2.3.1)
Where:
  quinate = (-)-quinic acid
Followed by: step 5

5. 4-coumaroylquinate+NADPH+O2->caffeoylquinate+NADP++H2O
Inputs: 4-coumaroylquinate + NADPH + H+ + O2
Outputs: caffeoylquinate + NADP+ + H2O
Takes place in: cytosol
Catalysed by: Homologues of 5-O-(4-coumaroyl)-D-quinate 3'-monooxygenase (LOC_OS05G41440.1), monooxygenase activity
Followed by: step 6

6. caffeoylquinate+coenzyme A->caffeoyl-CoA+quinate
Inputs: caffeoylquinate + CoA-SH
Outputs: caffeoyl-CoA + quinate
Takes place in: cytosol
Catalysed by: Homologues of hydroxycinnamoyl-CoA:shikimate/quinate hydroxycinnamoyltransferase (LOC_OS02G39850.1), acyltransferase activity, transferring groups other than amino-acyl groups (EC 2.3.1)

7. 4-coumaroyl-CoA+coumaroyl-CoA+NADPH->coumaraldehyde+NADP++coenzyme A
Inputs: 4-coumaroyl-CoA + coumaroyl-CoA + NADPH + H+
Outputs: coumaraldehyde + NADP+ + CoA-SH
Takes place in: cytosol
Catalysed by: Homologues of cinnamoyl-CoA reductase (LOC_OS08G34280.1), cinnamoyl-CoA reductase (NADP+) activity (EC 1.2.1.44)
Where:
  Homologues of cinnamoyl-CoA reductase (LOC_OS08G34280.1) = any of LOC105158313, SIN_1010781
Followed by: step 8

8. coumaraldehyde+NADPH->coumaryl-alcohol+NADP+
Inputs: coumaraldehyde + NADPH + H+
Outputs: coumaryl-alcohol + NADP+
Takes place in: cytosol

9. feruloyl-CoA+NADPH->coniferyl aldehyde+NADP++coenzyme A
Inputs: feruloyl-CoA + NADPH
Outputs: coniferyl aldehyde + NADP+ + CoA-SH
Takes place in: cytosol
Catalysed by: Homologues of cinnamoyl-CoA reductase (LOC_OS08G34280.1), cinnamoyl-CoA reductase (NADP+) activity (EC 1.2.1.44)
Where:
  feruloyl-CoA = trans-feruloyl-CoA
Followed by: step 10, step 11

10. coniferyl aldehyde+NADPH+O2->5-hydroxy-coniferaldehyde+NADP++H2O
Inputs: NADPH + O2 + H+ + coniferyl aldehyde
Outputs: 5-hydroxy-coniferaldehyde + NADP+ + H2O
Takes place in: cytosol
Catalysed by: Homologues of cytochrome P450 (LOC_OS10G36848.1), monooxygenase activity
Where:
  Homologues of cytochrome P450 (LOC_OS10G36848.1) = any of LOC105171102, SIN_1004523

11. coniferyl aldehyde+NADPH->coniferyl alcohol+NADP+
Inputs: coniferyl aldehyde + NADPH + H+
Outputs: coniferyl alcohol + NADP+
Takes place in: cytosol
Catalysed by: LOC105169503, cinnamyl-alcohol dehydrogenase activity (EC 1.1.1.195)
Where:
  coniferyl alcohol = coniferol

12. sinapaldehyde+NADPH->sinapyl-alcohol+NADP+
Inputs: sinapaldehyde + NADPH + H+
Outputs: sinapyl-alcohol + NADP+
Takes place in: cytosol
Catalysed by: LOC105169503, cinnamyl-alcohol dehydrogenase activity (EC 1.1.1.195)
Where:
  sinapaldehyde = (E)-sinapaldehyde

Participating genes (10): LOC105158300, LOC105158313, LOC105162700, LOC105165248, LOC105169503, LOC105171102, LOC105172202, SIN_1004523, SIN_1010781, SIN_1021965